A KEGG organism pathway
Organism: Exaiptasia diaphana (Aiptasia) (Eukaryotes > Animals > other Eumetazoa > Cnidarians)
Derived from the reference map by orthology, which does not show that the pathway is active here.
Only part of this genome's gene assignments is listed here.

## Interactions and regulation (reference wiring, genes placed by orthology)
Key: -> activation, -| inhibition, => induced expression, =| repressed expression, --- binding, -+- dissociation, ..> indirect effect, -/- lost interaction, ... state change.
110243875 [BMP2] -> 110232951 [BMPR1B]/110232278 [ACVR1]
110232951 [BMPR1B]/110232278 [ACVR1] -> 110240533 [SMAD1] (phosphorylation)
110232951 [BMPR1B]/110232278 [ACVR1] --- 110238334 [BMPR2]; 110237892 [NEO1]
110243079 [RGMA] --- 110232951 [BMPR1B]/110232278 [ACVR1]
110240533 [SMAD1] -> 110239172 [SMAD4]
110234298 [CHRD] -| 110243875 [BMP2]/110234455 [BMP7]/110231985 [BMP8]
110243875 [BMP2]/110234455 [BMP7]/110231985 [BMP8] -> 110238334 [BMPR2]
110238086 [NOG]/110238095 [NOG] -| 110243875 [BMP2]/110234455 [BMP7]/110231985 [BMP8]
110247086 [ERK] -| 110240533 [SMAD1]; 110238115 [SMAD3]
110238115 [SMAD3] -> 110239172 [SMAD4]
110249479 [LEMD3] -| 110240533 [SMAD1]; 110238115 [SMAD3]
110254510 [TGFBR2] -> 110239169 [RHOA]; 110251134 [PPP2R1]/110243259 [PPP2C]
110251134 [PPP2R1]/110243259 [PPP2C] -> 110232607 [RPS6KB] (dephosphorylation)
110234755 [TGFBR1]/110242786 [TGFBR1] -> 110238115 [SMAD3] (phosphorylation)
110238127 [SMAD6] -| 110238115 [SMAD3]; 110240533 [SMAD1]
the complex of 110239172 [SMAD4] + 110238115 [SMAD3] -> 110245823 [E2F4_5]
110245823 [E2F4_5] =| 110235021 [MYC]/110252441 [MYC]/110252442 [MYC]
the complex of 110242232 [SKP1] + 110254577 [CUL1] + 110249442 [RBX1] -| 110238115 [SMAD3]
the complex of 110239685 [HDAC1_2]/110245385 [HDAC1_2] + 110238698 [SIN3A] -| 110239172 [SMAD4]
110232278 [ACVR1] -> 110238115 [SMAD3] (phosphorylation)
the complex of 110239172 [SMAD4] + 110238115 [SMAD3] => 110246449 [PITX2]

## Genes
110242232: S-phase kinase-associated protein 1 [K03094]
110254577: cullin 1 [K03347]
110251134: serine/threonine-protein phosphatase 2A regulatory subunit A [K03456]
110249442: RING-box protein 1 [K03868; EC 2.3.2.32]
110247086: mitogen-activated protein kinase 1 [K04371; EC 2.7.11.24]
110235021: transcriptional regulator Myc-A [K04377]
110252441: transcriptional regulator Myc-A isoform X1 [K04377]
110252442: myc proto-oncogene protein isoform X1 [K04377]
110243259: serine/threonine-protein phosphatase 2A catalytic subunit beta isoform [K04382; EC 3.1.3.16]
110254510: TGF-beta receptor type-2 isoform X1 [K04388; EC 2.7.11.30]
110248953: histone acetyltransferase p300 isoform X1 [K04498; EC 2.3.1.48]
110239172: mothers against decapentaplegic homolog 4 [K04501]
110239169: ras-like GTP-binding protein RHO [K04513]
110234298: chordin [K04657]
110238086: noggin-2 [K04658]
110238095: noggin-1 [K04658]
110241597: follistatin-A [K04661]
110238334: bone morphogenetic protein receptor type-2 [K04671; EC 2.7.11.30]
110234755: TGF-beta receptor type-1 [K04674; EC 2.7.11.30]
110242786: bone morphogenetic protein receptor type-1A-like [K04674; EC 2.7.11.30]
110232278: activin receptor type-1 [K04675; EC 2.7.11.30]
110240533: mothers against decapentaplegic homolog 1 [K04676]
110238127: mothers against decapentaplegic homolog 6 [K04677]
110245823: transcription factor E2F5 isoform X1 [K04682]
110246449: pituitary homeobox 2 [K04686]
110232607: ribosomal protein S6 kinase beta-1 [K04688; EC 2.7.11.1]
110239685: histone deacetylase 1 [K06067; EC 3.5.1.98]
110245385: histone deacetylase 1 [K06067; EC 3.5.1.98]
110237892: neogenin [K06766]
110237387: fibrillin 1 [K06825]
110238698: paired amphipathic helix protein Sin3a [K11644]
110232951: bone morphogenetic protein receptor type-1B isoform X1 [K13578; EC 2.7.11.30]
110254501: activin receptor type-2A [K13596; EC 2.7.11.30]
110234455: bone morphogenetic protein 7 [K16621]
110231985: bone morphogenetic protein 8 [K16622]
110249479: inner nuclear membrane protein Man1 [K19410]
110243875: bone morphogenetic protein 2 [K21283]
110243079: repulsive guidance molecule A [K23096]
110238115: mothers against decapentaplegic homolog 3 [K23605]

The pathway described above: TGF-beta signaling pathway - Exaiptasia diaphana (Aiptasia)
KEGG pathway epa04350
Class: Environmental Information Processing > Signal transduction
